EMBL GEMs Labrenzia alba CECT 7551: Glycine and Serine Metabolism
Organism: Labrenzia alba CECT 7551
11 reactions and 17 genes.
The model file names no subsystems; reactions are grouped by the subsystem or pathway that their identifiers have in BiGG, VMH, KEGG or MetaCyc, so a group may be only a fragment of its pathway.

1. D-serine dehydrogenase (DSERDHr)
   NADP+ + D-Serine <=> 2-Aminomalonate semialdehyde + H+ + NADPH  (cytosol)

2. L-serine dehydrogenase (LSERDHr), EC 1.1.1.276
   NADP+ + L-Serine <=> 2-Aminomalonate semialdehyde + H+ + NADPH  (cytosol)
   Genes: WP_055676778.1

3. Glycerate kinase (GLYCK2), EC 2.7.1.31
   ATP + (R)-Glycerate => D-Glycerate 2-phosphate + ADP + H+  (cytosol)
   Genes: WP_055678977.1

4. Phosphoglycerate dehydrogenase (PGCD), EC 1.1.1.95
   3-Phospho-D-glycerate + NAD+ => 3-Phosphohydroxypyruvate + H+ + NADH  (cytosol)
   Genes: WP_055676206.1 or WP_055677600.1 or WP_055678833.1

5. Phosphoserine transaminase (PSERT), EC 2.6.1.52
   3-Phosphohydroxypyruvate + L-Glutamate => 2-Oxoglutarate + O-Phospho-L-serine  (cytosol)
   Genes: WP_055677601.1 or WP_055678827.1

6. Phosphoserine phosphatase (L-serine) (PSP_L), EC 3.1.3.3
   H2O + O-Phospho-L-serine => Phosphate + L-Serine  (cytosol)
   Genes: WP_055675639.1

7. Glycine hydroxymethyltransferase, reversible (GHMT2r), EC 2.1.2.1
   L-Serine + 5,6,7,8-Tetrahydrofolate <=> Glycine + H2O + 5,10-Methylenetetrahydrofolate  (cytosol)
   Genes: WP_055677013.1 or WP_055677913.1

8. Glycine C-acetyltransferase (GLYAT), EC 2.3.1.37
   Acetyl-CoA + Glycine <=> L-2-Amino-3-oxobutanoate + CoA  (cytosol)
   Genes: WP_055676552.1 or WP_055676780.1

9. L-serine deaminase (SERD_L), EC 4.3.1.19
   L-Serine => Ammonium + Pyruvate  (cytosol)
   Genes: WP_055675106.1 or WP_055676357.1 or WP_055676856.1 or WP_055677862.1

10. D-serine deaminase (SERD_D), EC 4.3.1.18
   D-Serine => Ammonium + Pyruvate  (cytosol)
   Genes: WP_055677862.1

11. L-threonine dehydrogenase (THRD), EC 1.1.1.103
   NAD+ + L-Threonine => L-2-Amino-3-oxobutanoate + H+ + NADH  (cytosol)
   Genes: WP_055676779.1